A KEGG organism pathway
Organism: Methylacidimicrobium sp. AP8 (Prokaryotes > Bacteria > Verrucomicrobiota > Methylacidimicrobium)
The steps and any description are KEGG's general ones. This genome's genes are matched to them by orthology.

Reaction sequence 1
(1) D-Fructose 6-phosphate => D-Glucosamine 6-phosphate. L-Glutamine + D-Fructose 6-phosphate <=> L-Glutamate + D-Glucosamine 6-phosphate (R00768, EC 2.6.1.16). Catalysed by glutamine---fructose-6-phosphate transaminase (isomerizing): glmS (MTHMO_0143).
(2) D-Glucosamine 6-phosphate <=> alpha-D-Glucosamine 1-phosphate. alpha-D-Glucosamine 1-phosphate <=> D-Glucosamine 6-phosphate (R02060, EC 5.4.2.10). Catalysed by phosphoglucosamine mutase: glmM (MTHMO_1995).
(3) alpha-D-Glucosamine 1-phosphate => N-Acetyl-alpha-D-glucosamine 1-phosphate. Acetyl-CoA + alpha-D-Glucosamine 1-phosphate <=> CoA + N-Acetyl-alpha-D-glucosamine 1-phosphate (R05332, EC 2.3.1.157). Catalysed by bifunctional UDP-N-acetylglucosamine pyrophosphorylase / glucosamine-1-phosphate N-acetyltransferase: MTHMO_0596.
(4) N-Acetyl-alpha-D-glucosamine 1-phosphate => UDP-N-acetyl-alpha-D-glucosamine. UTP + N-Acetyl-alpha-D-glucosamine 1-phosphate <=> Diphosphate + UDP-N-acetyl-alpha-D-glucosamine (R00416, EC 2.7.7.23). Catalysed by bifunctional UDP-N-acetylglucosamine pyrophosphorylase / glucosamine-1-phosphate N-acetyltransferase: MTHMO_0596.
(5) UDP-N-acetyl-alpha-D-glucosamine => UDP-N-acetyl-3-(1-carboxyvinyl)-D-glucosamine. Phosphoenolpyruvate + UDP-N-acetyl-alpha-D-glucosamine <=> UDP-N-acetyl-3-(1-carboxyvinyl)-D-glucosamine + Orthophosphate (R00660, EC 2.5.1.7). Catalysed by UDP-N-acetylglucosamine 1-carboxyvinyltransferase: murA (MTHMO_0650).
(6) UDP-N-acetyl-3-(1-carboxyvinyl)-D-glucosamine => UDP-N-acetylmuramate. UDP-N-acetylmuramate + NAD+ <=> UDP-N-acetyl-3-(1-carboxyvinyl)-D-glucosamine + NADH + H+ (R03191, EC 1.3.1.98). Catalysed by UDP-N-acetylmuramate dehydrogenase: murB (MTHMO_0699). Alternatively: UDP-N-acetylmuramate + NADP+ <=> UDP-N-acetyl-3-(1-carboxyvinyl)-D-glucosamine + NADPH + H+ (R03192, EC 1.3.1.98). Catalysed by UDP-N-acetylmuramate dehydrogenase: murB.

Reaction sequence 2
(1) UDP-glucose => UDP-glucuronate. UDP-glucose + H2O + 2 NAD+ <=> UDP-glucuronate + 2 NADH + 2 H+ (R00286, EC 1.1.1.22). Catalysed by UDPglucose 6-dehydrogenase: tuaD (MTHMO_0019).
(2) UDP-glucuronate <=> UDP-D-galacturonate (R01385, EC 5.1.3.6). Catalysed by UDP-glucuronate 4-epimerase: capI (MTHMO_1918).

Reaction sequence 3 (genes listed for only part of it)
(1) alpha-D-Glucose => alpha-D-Glucose 6-phosphate. Polyphosphate + alpha-D-Glucose <=> Polyphosphate + alpha-D-Glucose 6-phosphate (R02189, EC 2.7.1.63). Catalysed by polyphosphate glucokinase: MTHMO_1846.
(2) alpha-D-Glucose 6-phosphate <=> D-Glucose 1-phosphate. D-Glucose 1-phosphate <=> alpha-D-Glucose 6-phosphate (R00959, EC 5.4.2.2). Catalysed by phosphoglucomutase: pgm (MTHMO_1500), manB (MTHMO_0282).
(3) D-Glucose 1-phosphate <=> UDP-glucose. Reaction R00289. No gene is listed for this step.

Reaction sequence 4 (genes listed for only part of it)
(1) D-Fructose 6-phosphate <=> D-Mannose 6-phosphate. D-Mannose 6-phosphate <=> D-Fructose 6-phosphate (R00772, EC 5.3.1.8). Catalysed by mannose-1-phosphate guanylyltransferase / mannose-6-phosphate isomerase: xanB (MTHMO_0432).
(2) D-Mannose 6-phosphate <=> D-Mannose 1-phosphate. Reaction R01818. No gene is listed for this step.
(3) D-Mannose 1-phosphate <=> GDP-mannose. GTP + D-Mannose 1-phosphate <=> Diphosphate + GDP-mannose (R00885, EC 2.7.7.13). Catalysed by mannose-1-phosphate guanylyltransferase: MTHMO_1675; mannose-1-phosphate guanylyltransferase / mannose-6-phosphate isomerase: xanB.

Further reactions
N-Acetylmuramate => N-Acetylmuramic acid alpha-1-phosphate. N-Acetylmuramate + ATP <=> N-Acetylmuramic acid alpha-1-phosphate + ADP (R11024, EC 2.7.1.221). Catalysed by N-acetylmuramate 1-kinase: MTHMO_1676.
alpha-D-Galactose 1-phosphate <=> UDP-alpha-D-galactose. UDP-glucose + alpha-D-Galactose 1-phosphate <=> D-Glucose 1-phosphate + UDP-alpha-D-galactose (R00955, EC 2.7.7.12). Catalysed by UDPglucose--hexose-1-phosphate uridylyltransferase: galT (MTHMO_2030).
UDP-glucose <=> UDP-alpha-D-galactose (R00291, EC 5.1.3.2). Catalysed by UDP-glucose 4-epimerase: galE (MTHMO_0344).
N-Acetyl-D-glucosamine 6-phosphate => D-Glucosamine 6-phosphate. N-Acetyl-D-glucosamine 6-phosphate + H2O <=> D-Glucosamine 6-phosphate + Acetate (R02059, EC 3.5.1.25). Catalysed by N-acetylglucosamine-6-phosphate deacetylase: MTHMO_0515.
N-Acetyl-D-glucosamine => N-Acetyl-alpha-D-glucosamine 1-phosphate. N-Acetyl-D-glucosamine + ATP <=> N-Acetyl-alpha-D-glucosamine 1-phosphate + ADP (R08968, EC 2.7.1.162, 2.7.1.-). Catalysed by N-acetylmuramate 1-kinase: MTHMO_1676.
Chitobiose => N-Acetyl-D-glucosamine. Chitobiose + H2O <=> 2 N-Acetyl-D-glucosamine (R00022, EC 3.2.1.52). Catalysed by beta-N-acetylhexosaminidase: MTHMO_2114.
N-Acetylmuramic acid 6-phosphate <=> N-Acetyl-D-glucosamine 6-phosphate. (R)-Lactate + N-Acetyl-D-glucosamine 6-phosphate <=> N-Acetylmuramic acid 6-phosphate + H2O (R08555, EC 4.2.1.126). Catalysed by N-acetylmuramic acid 6-phosphate etherase: murQ (MTHMO_0331).
alpha-D-Glucose 6-phosphate <=> beta-D-Fructose 6-phosphate (R02740, EC 5.3.1.9). Catalysed by glucose-6-phosphate isomerase: pgi (MTHMO_1723).
alpha-D-Glucose 6-phosphate <=> D-Fructose 6-phosphate (R13199, EC 5.3.1.9). Catalysed by glucose-6-phosphate isomerase: pgi.
D-Glucose 1-phosphate <=> ADP-glucose. ATP + D-Glucose 1-phosphate <=> Diphosphate + ADP-glucose (R00948, EC 2.7.7.27). Catalysed by glucose-1-phosphate adenylyltransferase: glgC (MTHMO_0142).
GDP-mannose <=> GDP-L-galactose (R00889, EC 5.1.3.18). Catalysed by GDP-D-mannose 3', 5'-epimerase: MTHMO_1586.
GDP-mannose <=> GDP-L-gulose (R07672, EC 5.1.3.18). Catalysed by GDP-D-mannose 3', 5'-epimerase: MTHMO_1586.
D-Fructose => D-Fructose 6-phosphate. ATP + D-Fructose <=> ADP + D-Fructose 6-phosphate (R00760, EC 2.7.1.4). Catalysed by fructokinase: MTHMO_1724, MTHMO_1725.

Other genes on the map
MTHMO_1052: Aminotransferase DegT [K13010; EC 2.6.1.102]

This pathway is Amino sugar and nucleotide sugar metabolism - Methylacidimicrobium sp. AP8.
KEGG pathway meap00520
Class: Metabolism > Glycan biosynthesis and metabolism

Modules complete in this genome
UDP-GlcNAc biosynthesis, prokaryotes, Fru-6P => UDP-GlcNAc (M00909)
UDP-MurNAc biosynthesis, Fru-6P => UDP-MurNAc (M00995)
UDP-GlcA/GalA biosynthesis, UDP-Glc => UDP-GlcA => UDP-GalA (M00999)
